# Glycolysis / Gluconeogenesis - Alkalihalophilus pseudofirmus
KEGG pathway bpf00010
Organism: Alkalihalophilus pseudofirmus (Prokaryotes > Bacteria > Bacilli > Alkalihalophilus)
Genes are placed on KEGG's reference pathway by orthology. The organism may not use every step.
Class: Metabolism > Carbohydrate metabolism

Glycolysis is the process of converting glucose into pyruvate and generating small amounts of ATP (energy) and NADH (reducing power). It is a central pathway that produces important precursor metabolites: six-carbon compounds of glucose-6P and fructose-6P and three-carbon compounds of glycerone-P, glyceraldehyde-3P, glycerate-3P, phosphoenolpyruvate, and pyruvate. Acetyl-CoA, another important precursor metabolite, is produced by oxidative decarboxylation of pyruvate. When the enzyme genes of this pathway are examined in completely sequenced genomes, the reaction steps of three-carbon compounds from glycerone-P to pyruvate form a conserved core module, which is found in almost all organisms and which sometimes contains operon structures in bacterial genomes. Gluconeogenesis is a synthesis pathway of glucose from noncarbohydrate precursors. It is essentially a reversal of glycolysis with minor variations of alternative paths.

[Glycolysis (Embden-Meyerhof pathway), glucose => pyruvate (module M00001, complete in this genome)]
1) alpha-D-Glucose => alpha-D-Glucose 6-phosphate. ATP + alpha-D-Glucose <=> ADP + alpha-D-Glucose 6-phosphate (R01786, EC 2.7.1.2). Catalysed by glucokinase: glcK (BpOF4_14010).
2) alpha-D-Glucose 6-phosphate <=> D-Fructose 6-phosphate (R13199, EC 5.3.1.9). Catalysed by glucose-6-phosphate isomerase: pgi (BpOF4_04585).
3) D-Fructose 6-phosphate => D-Fructose 1,6-bisphosphate. ATP + D-Fructose 6-phosphate <=> ADP + D-Fructose 1,6-bisphosphate (R00756, EC 2.7.1.11). Catalysed by 6-phosphofructokinase 1: pfkA (BpOF4_03385).
4) D-Fructose 1,6-bisphosphate <=> Glycerone phosphate + D-Glyceraldehyde 3-phosphate (R01068, EC 4.1.2.13). Catalysed by fructose-bisphosphate aldolase, class II: fbaA (BpOF4_07010).
5) Glycerone phosphate <=> D-Glyceraldehyde 3-phosphate. D-Glyceraldehyde 3-phosphate <=> Glycerone phosphate (R01015, EC 5.3.1.1). Catalysed by triosephosphate isomerase (TIM): tpiA (BpOF4_05280).
6) D-Glyceraldehyde 3-phosphate <=> 3-Phospho-D-glyceroyl phosphate. D-Glyceraldehyde 3-phosphate + Orthophosphate + NAD+ <=> 3-Phospho-D-glyceroyl phosphate + NADH + H+ (R01061, EC 1.2.1.12, 1.2.1.59). Catalysed by glyceraldehyde 3-phosphate dehydrogenase (phosphorylating): BpOF4_05290; glyceraldehyde-3-phosphate dehydrogenase (NAD(P)+) (phosphorylating): gapB (BpOF4_03310). Alternatively: D-Glyceraldehyde 3-phosphate + Orthophosphate + NADP+ <=> 3-Phospho-D-glyceroyl phosphate + NADPH + H+ (R01063, EC 1.2.1.59). Catalysed by glyceraldehyde-3-phosphate dehydrogenase (NAD(P)+) (phosphorylating): gapB.
7) 3-Phospho-D-glyceroyl phosphate <=> 3-Phospho-D-glycerate. ATP + 3-Phospho-D-glycerate <=> ADP + 3-Phospho-D-glyceroyl phosphate (R01512, EC 2.7.2.3). Catalysed by phosphoglycerate kinase: pgk (BpOF4_05285).
8) 3-Phospho-D-glycerate <=> 2-Phospho-D-glycerate. 2-Phospho-D-glycerate <=> 3-Phospho-D-glycerate (R01518, EC 5.4.2.11, 5.4.2.12). Catalysed by 2,3-bisphosphoglycerate-dependent phosphoglycerate mutase: gpm (BpOF4_16205), gpm (BpOF4_03715); 2,3-bisphosphoglycerate-independent phosphoglycerate mutase: pgm (BpOF4_05275).
9) 2-Phospho-D-glycerate <=> Phosphoenolpyruvate. 2-Phospho-D-glycerate <=> Phosphoenolpyruvate + H2O (R00658, EC 4.2.1.11). Catalysed by enolase 1/2/3: eno (BpOF4_05270).
10) Phosphoenolpyruvate => Pyruvate. ATP + Pyruvate <=> ADP + Phosphoenolpyruvate (R00200, EC 2.7.1.40). Catalysed by pyruvate kinase: pykA (BpOF4_03380).

[Gluconeogenesis, oxaloacetate => fructose-6P (module M00003, complete in this genome)]
1) Oxaloacetate => Phosphoenolpyruvate. ATP + Oxaloacetate <=> ADP + Phosphoenolpyruvate + CO2 (R00341, EC 4.1.1.49). Catalysed by phosphoenolpyruvate carboxykinase (ATP): pckA (BpOF4_04150).
2) Phosphoenolpyruvate <=> 2-Phospho-D-glycerate. Reaction R00658 (eno), as in step 9 of module M00001.
3) 2-Phospho-D-glycerate <=> 3-Phospho-D-glycerate. Reaction R01518 (gpm, pgm), as in step 8 of module M00001.
4) 3-Phospho-D-glycerate <=> 3-Phospho-D-glyceroyl phosphate. Reaction R01512 (pgk), as in step 7 of module M00001.
5) 3-Phospho-D-glyceroyl phosphate <=> D-Glyceraldehyde 3-phosphate. Reaction R01061 (BpOF4_05290, gapB), as in step 6 of module M00001. Alternatively: Reaction R01063 (gapB), as in step 6 of module M00001.
6) D-Glyceraldehyde 3-phosphate <=> Glycerone phosphate. Reaction R01015 (tpiA), as in step 5 of module M00001.
7) Glycerone phosphate + D-Glyceraldehyde 3-phosphate <=> D-Fructose 1,6-bisphosphate. Reaction R01068 (fbaA), as in step 4 of module M00001.
8) D-Fructose 1,6-bisphosphate => D-Fructose 6-phosphate. D-Fructose 1,6-bisphosphate + H2O <=> D-Fructose 6-phosphate + Orthophosphate (R00762, EC 3.1.3.11). Catalysed by fructose-1,6-bisphosphatase II: glpX (BpOF4_04925), glpX (BpOF4_06995).

[Pyruvate oxidation, pyruvate => acetyl-CoA (module M00307, complete in this genome)]
1) Pyruvate + Thiamin diphosphate => 2-(alpha-Hydroxyethyl)thiamine diphosphate. Pyruvate + Thiamin diphosphate <=> 2-(alpha-Hydroxyethyl)thiamine diphosphate + CO2 (R00014, EC 1.2.4.1). Catalysed by pyruvate dehydrogenase E1 component subunit alpha: pdhA (BpOF4_01080); pyruvate dehydrogenase E1 component subunit beta: pdhB (BpOF4_01075).
2) 2-(alpha-Hydroxyethyl)thiamine diphosphate + Enzyme N6-(lipoyl)lysine <=> [Dihydrolipoyllysine-residue acetyltransferase] S-acetyldihydrolipoyllysine + Thiamin diphosphate (R03270, EC 1.2.4.1). Catalysed by pyruvate dehydrogenase E1 component subunit alpha: pdhA; pyruvate dehydrogenase E1 component subunit beta: pdhB.
3) [Dihydrolipoyllysine-residue acetyltransferase] S-acetyldihydrolipoyllysine <=> Acetyl-CoA + Enzyme N6-(dihydrolipoyl)lysine. Acetyl-CoA + Enzyme N6-(dihydrolipoyl)lysine <=> CoA + [Dihydrolipoyllysine-residue acetyltransferase] S-acetyldihydrolipoyllysine (R02569, EC 2.3.1.12). Catalysed by pyruvate dehydrogenase E2 component (dihydrolipoyllysine-residue acetyltransferase): pdhC (BpOF4_01070).
* Alternative to steps 1-3: Pyruvate => Acetyl-CoA. Pyruvate + CoA + NAD+ <=> Acetyl-CoA + CO2 + NADH + H+ (R00209, EC 1.2.1.104). Catalysed by pyruvate dehydrogenase E1 component subunit alpha: pdhA; pyruvate dehydrogenase E1 component subunit beta: pdhB; dihydrolipoyl dehydrogenase: pdhD2 (BpOF4_20079), bfmBC (BpOF4_01425), pdhD (BpOF4_01065); pyruvate dehydrogenase E2 component (dihydrolipoyllysine-residue acetyltransferase): pdhC. Alternatively: 2 Reduced ferredoxin + Acetyl-CoA + CO2 + 2 H+ <=> 2 Oxidized ferredoxin + Pyruvate + CoA (R01196, EC 1.2.7.11). Catalysed by 2-oxoglutarate/2-oxoacid ferredoxin oxidoreductase subunit alpha: porA (BpOF4_19540); 2-oxoglutarate/2-oxoacid ferredoxin oxidoreductase subunit beta: porB (BpOF4_19535).
4) Enzyme N6-(dihydrolipoyl)lysine <=> Enzyme N6-(lipoyl)lysine. Enzyme N6-(dihydrolipoyl)lysine + NAD+ <=> Enzyme N6-(lipoyl)lysine + NADH + H+ (R07618, EC 1.8.1.4). Catalysed by dihydrolipoyl dehydrogenase: pdhD2, bfmBC, pdhD.

[Further reactions]
* beta-D-Glucose => beta-D-Glucose 6-phosphate. ATP + beta-D-Glucose <=> ADP + beta-D-Glucose 6-phosphate (R01600, EC 2.7.1.2). Catalysed by glucokinase: glcK.
* alpha-D-Glucose 6-phosphate <=> beta-D-Glucose 6-phosphate (R02739, EC 5.3.1.9). Catalysed by glucose-6-phosphate isomerase: pgi.
* alpha-D-Glucose 6-phosphate <=> beta-D-Fructose 6-phosphate (R02740, EC 5.3.1.9). Catalysed by glucose-6-phosphate isomerase: pgi.
* Acetate => Acetyl-CoA. ATP + Acetate + CoA <=> AMP + Diphosphate + Acetyl-CoA (R00235, EC 6.2.1.1). Catalysed by acetyl-CoA synthetase: acsA (BpOF4_11320), acsA (BpOF4_03545), acsA2 (BpOF4_03790).
* Acetaldehyde <=> Acetate. Acetaldehyde + NAD+ + H2O <=> Acetate + NADH + H+ (R00710, EC 1.2.1.3). Catalysed by aldehyde dehydrogenase (NAD+): ywdH (BpOF4_10520), BpOF4_16920, aldD (BpOF4_12550).
* Acetaldehyde <=> Acetate. Acetaldehyde + NADP+ + H2O <=> Acetate + NADPH + H+ (R00711, EC 1.2.1.-). Catalysed by aldehyde dehydrogenase: BpOF4_10305.
* (S)-Lactate <=> Pyruvate. (S)-Lactate + NAD+ <=> Pyruvate + NADH + H+ (R00703, EC 1.1.1.27). Catalysed by L-lactate dehydrogenase: ldh (BpOF4_04835).
* Ethanol <=> Acetaldehyde. Ethanol + NAD+ <=> Acetaldehyde + NADH + H+ (R00754, EC 1.1.1.1). Catalysed by S-(hydroxymethyl)glutathione dehydrogenase / alcohol dehydrogenase: bfaD (BpOF4_03860), adhB (BpOF4_05195).
* D-Glucose 1-phosphate <=> alpha-D-Glucose 6-phosphate (R00959, EC 5.4.2.2). Catalysed by phosphoglucomutase: pgcA (BpOF4_11205).
* D-Glucose => alpha-D-Glucose 6-phosphate. Protein N(pi)-phospho-L-histidine + D-Glucose <=> Protein histidine + alpha-D-Glucose 6-phosphate (R02738, EC 2.7.1.199). Catalysed by sugar PTS system EIIA component: ypqE (BpOF4_14615); glucose PTS system EIICBA or EIICB component: ptsG (BpOF4_10450), celF (BpOF4_12810).
* Salicin => Salicin 6-phosphate. Protein N(pi)-phospho-L-histidine + Salicin <=> Protein histidine + Salicin 6-phosphate (R04394, EC 2.7.1.-). Catalysed by sugar PTS system EIIA component: ypqE.
* Arbutin => Arbutin 6-phosphate. Protein N(pi)-phospho-L-histidine + Arbutin <=> Protein histidine + Arbutin 6-phosphate (R05132, EC 2.7.1.-). Catalysed by sugar PTS system EIIA component: ypqE.

[Compounds on the reference map, across all species]
Pyruvate; Acetyl-CoA; D-Glucose; Acetate; Oxaloacetate; Thiamin diphosphate; Phosphoenolpyruvate; Acetaldehyde; D-Fructose 6-phosphate; D-Glucose 1-phosphate; Glycerone phosphate; D-Glyceraldehyde 3-phosphate; (S)-Lactate; 3-Phospho-D-glycerate; beta-D-Glucose; 3-Phospho-D-glyceroyl phosphate; alpha-D-Glucose; D-Fructose 1,6-bisphosphate; Ethanol; 2-Phospho-D-glycerate; alpha-D-Glucose 6-phosphate; 2,3-Bisphospho-D-glycerate; beta-D-Glucose 6-phosphate; Salicin; 2-(alpha-Hydroxyethyl)thiamine diphosphate; Arbutin; Arbutin 6-phosphate; Salicin 6-phosphate; Enzyme N6-(lipoyl)lysine; Enzyme N6-(dihydrolipoyl)lysine; [Dihydrolipoyllysine-residue acetyltransferase] S-acetyldihydrolipoyllysine

[Modules complete in this genome]
* Glycolysis, core module involving three-carbon compounds (M00002)
* Gluconeogenesis, oxaloacetate => fructose-6P (M00003)
* Glycolysis (Embden-Meyerhof pathway), glucose => pyruvate (M00001)
* Pyruvate oxidation, pyruvate => acetyl-CoA (M00307)

[Related pathways]
* Citrate cycle (TCA cycle); Pentose phosphate pathway; Starch and sucrose metabolism; Pyruvate metabolism; Propanoate metabolism; Carbon fixation by Calvin cycle
